Protein translocation > chloroplast
Utricularia gibba, MapMan bin assignment (PLAZA 5.0)

Identifier: 23.1
Parent bin: Protein translocation
Child terms with annotated genes: Protein translocation > chloroplast > outer envelope insertion system (3); Protein translocation > chloroplast > outer envelope TOC translocation system (12); Protein translocation > chloroplast > inner envelope TIC translocation system (20); Protein translocation > chloroplast > inner envelope Sec2 post-import insertion system (2); Protein translocation > chloroplast > thylakoid membrane Sec1 translocation system (2); Protein translocation > chloroplast > thylakoid membrane Tat translocation system (2); Protein translocation > chloroplast > thylakoid membrane SRP insertion system (8)

Protein translocation > chloroplast > outer envelope insertion system (3):
- unitig_22.g6117
- unitig_749.g14124
- unitig_8.g2955

Protein translocation > chloroplast > outer envelope TOC translocation system (12):
unitig_0.g2710, unitig_748.g8081, unitig_52.g17479, unitig_52.g17375, unitig_0.g655, unitig_61.g26225, unitig_27.g24923, unitig_0.g2711, unitig_0.g1100, unitig_578.g16612, unitig_85.g27169, unitig_747.g22046

Protein translocation > chloroplast > inner envelope TIC translocation system (20):
- unitig_0.g2040
- unitig_0.g2818
- unitig_0.g71
- unitig_26.g9345
- unitig_27.g25343
- unitig_578.g16261
- unitig_578.g16531
- unitig_736.g22368
- unitig_747.g21451
- unitig_747.g21880
- unitig_747.g21894
- unitig_747.g21960
- unitig_748.g7620
- unitig_8.g3641
- unitig_85.g27213
- unitig_87.g27922
- unitig_91.g26489
- unitig_91.g26515
- unitig_91.g26516
- unitig_91.g26530

Protein translocation > chloroplast > inner envelope Sec2 post-import insertion system (2):
- unitig_744.g24627
- unitig_749.g14334

Protein translocation > chloroplast > thylakoid membrane Sec1 translocation system (2):
- unitig_32.g10818
- unitig_744.g24132

Protein translocation > chloroplast > thylakoid membrane Tat translocation system (2):
unitig_8.g3988, unitig_899.g14740

Protein translocation > chloroplast > thylakoid membrane SRP insertion system (8):
unitig_899.g15575, unitig_578.g16003, unitig_578.g16364, unitig_8.g2913, unitig_746.g26583, unitig_746.g26838, unitig_899.g15437, unitig_749.g13818
